Organism: Mus musculus (translated from human by orthology)
Modification: phosphorylation

Substrates and sites (the sources may list a subunit or partner of the modifying enzyme):
Nedd4l: Ser371 [dbPTM; PMID 15328345, 18669648, 20525693]; Ser478 [dbPTM; PMID 18669648, 18691976, 20525693]
Osr1: Thr185 [KEA; PMID 18270262]
Oxsr1: Thr185 [KEA, PhosphoNetworks, PhosphoSite, REACH, SIGNOR, Sparser, phosphoELM; PMID 16083423, 18270262, 17190791, 23026752]; Ser325 [HPRD, KEA, PhosphoSite, REACH, SIGNOR, Sparser, phosphoELM; PMID 16083423, 18270262, 17190791, 23026752, 24555568, 27050278]
Pcf11: Ser120 [PhosphoSite]; Thr121 [PhosphoSite]
Slc12a6: Thr991 [PhosphoSite, SIGNOR; PMID 19665974]; Thr1048 [PhosphoSite, SIGNOR; PMID 19665974]
Stk39: Thr243 [PhosphoNetworks, PhosphoSite, SIGNOR, phosphoELM; PMID 16083423, 17190791]; Ser383 [HPRD, PhosphoSite, SIGNOR, phosphoELM; PMID 16083423, 17190791, 18270262]
Syt2: Thr202 [PhosphoSite]; Thr386 [PhosphoSite, REACH, Sparser; PMID 15350218]
[this protein]: Ser382 [KEA, PhosphoSite, RLIMS-P, SIGNOR, Sparser; PMID 18270262, 12374799, 17190791, 22032326]
Wnk4: Ser332 [KEA; PMID 15883153]

Enzyme: Wnk1
Protein name: Serine/threonine-protein kinase WNK1